Lysine degradation in Clostridia bacterium UC5.1-1D10 / [Clostridium] sp. CAG:505 / Firmicutes bacterium CAG:466 (metagenomic species pangenome msp_0204)
Subsystem of Gut microbiome atlas model msp_0204, a genome-scale metabolic model of Clostridia bacterium UC5.1-1D10 / [Clostridium] sp. CAG:505 / Firmicutes bacterium CAG:466 (metagenomic species pangenome msp_0204). It holds 5 reactions.
The model file names no subsystems; reactions are grouped by the subsystem or pathway that their identifiers have in BiGG, VMH, KEGG or MetaCyc, so a group may be only a fragment of its pathway.

reaction | equation | compartment | EC | gene rule | PMID
rxn00322: L-Lysine carboxy-lyase | L-Lysine + H+ => CO2 + Cadaverine | cytosol | 4.1.1.18 | - | -
rxn00994: Butanoyl-CoA:acetoacetate CoA-transferase | Butyryl-CoA + Acetoacetate <=> Butyrate + Acetoacetyl-CoA | cytosol | 2.8.3.9 | - | -
rxn02170: L-3-Aminobutyryl-CoA ammonia-lyase | L-3-Aminobutyryl-CoA => NH3 + Crotonyl-CoA | cytosol | 4.3.1.14 | - | -
rxn02350: 4-Trimethylammoniobutanal:NAD+ 1-oxidoreductase | H2O + NAD + 4-Trimethylammoniobutanal => NADH + 2 H+ + gamma-butyrobetaine | cytosol | 1.2.1.3, 1.2.1.47 | - | -
rxn02351: 5,10-Methylenetetrahydrofolate:glycine hydroxymethyltransferase | Glycine + 4-Trimethylammoniobutanal <=> 3-Hydroxy-N6,N6,N6-trimethyl-L-lysine | cytosol | 2.1.2.1, 4.1.2.- | - | -